Biotin biosynthesis in Halarchaeum nitratireducens

Class: Cofactor biosynthesis. Proteins placed by automatic annotation (unreviewed entries).

Sub-pathway: biotin from 7,8-diaminononanoate
Step 2 of 2: biotin synthase (EC 2.8.1.6). Genes: bioB (GCM10009021_19290, A0A830GDT8)
  (4R,5S)-dethiobiotin + (sulfur carrier)-SH + 2 reduced [2Fe-2S]-[ferredoxin] + 2 S-adenosyl-L-methionine = (sulfur carrier)-H + biotin + 2 5'-deoxyadenosine + 2 L-methionine + 2 oxidized [2Fe-2S]-[ferredoxin] [RHEA:22060]
